A KEGG organism pathway
Organism: Congregibacter brevis (Prokaryotes > Bacteria > other Gammaproteobacteria > Congregibacter)
Derived from the reference map by orthology, which does not show that the pathway is active here.
Only part of this genome's gene assignments is listed here.

## Genes
ligA (R0137_12385): DNA ligase (NAD+) [K01972; EC 6.5.1.2]
dnaB (R0137_16350): replicative DNA helicase [K02314; EC 5.6.2.3]
dnaG (R0137_17165): DNA primase [K02316; EC 2.7.7.101]
polA (R0137_02265): DNA polymerase I [K02335; EC 2.7.7.7]
dnaE (R0137_14075): DNA polymerase III subunit alpha [K02337; EC 2.7.7.7]
dnaN (R0137_02445): DNA polymerase III subunit beta [K02338; EC 2.7.7.7]
holA (R0137_05875): DNA polymerase III subunit delta [K02340; EC 2.7.7.7]
dnaX (R0137_10685): DNA polymerase III subunit gamma/tau [K02343; EC 2.7.7.7]
ssb (R0137_15825): single-strand DNA-binding protein [K03111]
rnhA (R0137_11530): ribonuclease HI [K03469; EC 3.1.26.4]
rnhB (R0137_14080): ribonuclease HII [K03470; EC 3.1.26.4]

Name of this pathway: DNA replication - Congregibacter brevis
KEGG pathway cbrv03030
Class: Genetic Information Processing > Replication and repair
